A KEGG organism pathway
Organism: Poecilia formosa (Amazon molly) (Eukaryotes > Animals > Fishes > other Teleostei)
Projected from a reference pathway through KEGG orthologs, so not all of it need apply to this organism.

[Reactions]
- 2-trans,6-trans-Farnesal => Farnesoic acid. 2-trans,6-trans-Farnesal + NAD+ + H2O <=> Farnesoic acid + NADH + H+ (R08146, EC 1.2.1.3). Catalysed by aldehyde dehydrogenase (NAD+): aldh3a2b (103139144), 103147307, aldh16a1 (103152603), aldh2 (103156821).
- Cholesterol => 7-Dehydrocholesterol. Cholesterol + Oxygen + NADH + H+ <=> 7-Dehydrocholesterol + NAD+ + 2 H2O (R11007, EC 1.14.19.21). Catalysed by cholesterol 7-desaturase: 103154387.
- Cholesterol => 7-Dehydrocholesterol. Cholesterol + Oxygen + NADPH + H+ <=> 7-Dehydrocholesterol + NADP+ + 2 H2O (R11008, EC 1.14.19.21). Catalysed by cholesterol 7-desaturase: 103154387.

This pathway is Insect hormone biosynthesis - Poecilia formosa (Amazon molly).
KEGG pathway pfor00981
Class: Metabolism > Metabolism of terpenoids and polyketides
